One subsystem of EMBL GEMs Porphyrobacter sanguineus DSM 11032, a genome-scale metabolic model of Porphyrobacter sanguineus DSM 11032: 109 reactions and 22 genes.
The model file names no subsystems; reactions are grouped by the subsystem or pathway that their identifiers have in BiGG, VMH, KEGG or MetaCyc, so a group may be only a fragment of its pathway.

reaction | equation | compartment | EC | gene rule | PMID
2-Acyl-sn-glycero-3-phosphoethanolamine (n-C12:0) transporter via facilitated diffusion (periplasm) | 2-Acyl-sn-glycero-3-phosphoethanolamine (n-C12:0) [periplasm] => 2-Acyl-sn-glycero-3-phosphoethanolamine (n-C12:0) [cytosol] | several | - | - | -
2-Acyl-sn-glycero-3-phosphoethanolamine (n-C14:0) transporter via facilitated diffusion (periplasm) | 2-Acyl-sn-glycero-3-phosphoethanolamine (n-C14:0) [periplasm] => 2-Acyl-sn-glycero-3-phosphoethanolamine (n-C14:0) [cytosol] | several | - | - | -
2-Acyl-sn-glycero-3-phosphoethanolamine (n-C14:1) transporter via facilitated diffusion (periplasm) | 2-Acyl-sn-glycero-3-phosphoethanolamine (n-C14:1) [periplasm] => 2-Acyl-sn-glycero-3-phosphoethanolamine (n-C14:1) [cytosol] | several | - | - | -
2-Acyl-sn-glycero-3-phosphoethanolamine (n-C16:0) transporter via facilitated diffusion (periplasm) | 2-Acyl-sn-glycero-3-phosphoethanolamine (n-C16:0) [periplasm] => 2-Acyl-sn-glycero-3-phosphoethanolamine (n-C16:0) [cytosol] | several | - | - | -
2-Acyl-sn-glycero-3-phosphoethanolamine (n-C16:1) transporter via facilitated diffusion (periplasm) | 2-Acyl-sn-glycero-3-phosphoethanolamine (n-C16:1) [periplasm] => 2-Acyl-sn-glycero-3-phosphoethanolamine (n-C16:1) [cytosol] | several | - | - | -
2-Acyl-sn-glycero-3-phosphoethanolamine (n-C18:0) transporter via facilitated diffusion (periplasm) | 2-Acyl-sn-glycero-3-phosphoethanolamine (n-C18:0) [periplasm] => 2-Acyl-sn-glycero-3-phosphoethanolamine (n-C18:0) [cytosol] | several | - | - | -
2-Acyl-sn-glycero-3-phosphoglycerol (n-C12:0) transporter via facilitated diffusion (periplasm) | 2-Acyl-sn-glycero-3-phosphoglycerol (n-C12:0) [periplasm] => 2-Acyl-sn-glycero-3-phosphoglycerol (n-C12:0) [cytosol] | several | - | - | -
2-Acyl-sn-glycero-3-phosphoglycerol (n-C14:0) transporter via facilitated diffusion (periplasm) | 2-Acyl-sn-glycero-3-phosphoglycerol (n-C14:0) [periplasm] => 2-Acyl-sn-glycero-3-phosphoglycerol (n-C14:0) [cytosol] | several | - | - | -
2-Acyl-sn-glycero-3-phosphoglycerol (n-C14:1) transporter via facilitated diffusion (periplasm) | 2-Acyl-sn-glycero-3-phosphoglycerol (n-C14:1) [periplasm] => 2-Acyl-sn-glycero-3-phosphoglycerol (n-C14:1) [cytosol] | several | - | - | -
2-Acyl-sn-glycero-3-phosphoglycerol (n-C16:0) transporter via facilitated diffusion (periplasm) | 2-Acyl-sn-glycero-3-phosphoglycerol (n-C16:0) [periplasm] => 2-Acyl-sn-glycero-3-phosphoglycerol (n-C16:0) [cytosol] | several | - | - | -
2-Acyl-sn-glycero-3-phosphoglycerol (n-C16:1) transporter via facilitated diffusion (periplasm) | 2-Acyl-sn-glycero-3-phosphoglycerol (n-C16:1) [periplasm] => 2-Acyl-sn-glycero-3-phosphoglycerol (n-C16:1) [cytosol] | several | - | - | -
2-Acyl-sn-glycero-3-phosphoglycerol (n-C18:0) transporter via facilitated diffusion (periplasm) | 2-Acyl-sn-glycero-3-phosphoglycerol (n-C18:0) [periplasm] => 2-Acyl-sn-glycero-3-phosphoglycerol (n-C18:0) [cytosol] | several | - | - | -
2-Acyl-sn-glycero-3-phosphoglycerol (n-C18:1) transporter via facilitated diffusion (periplasm) | 2-Acyl-sn-glycero-3-phosphoglycerol (n-C18:1) [periplasm] => 2-Acyl-sn-glycero-3-phosphoglycerol (n-C18:1) [cytosol] | several | - | - | -
2DHGLCNkt tpp | H+ [periplasm] + 2-Dehydro-D-gluconate [periplasm] => H+ [cytosol] + 2-Dehydro-D-gluconate [cytosol] | several | - | - | -
3,4DHBZ1t LPAREN pp RPAREN | H+ [periplasm] + 3,4-Dihydroxybenzoate [periplasm] <=> H+ [cytosol] + 3,4-Dihydroxybenzoate [cytosol] | several | - | WP_084662495.1 | -
H+/Isovalerate symport (periplasm) | H+ [periplasm] + 3-Methylbutanoic acid [periplasm] => H+ [cytosol] + 3-Methylbutanoic acid [cytosol] | several | - | WP_072674005.1 | -
Na+/Isovalerate symport (periplasm) | Sodium [periplasm] + 3-Methylbutanoic acid [periplasm] => Sodium [cytosol] + 3-Methylbutanoic acid [cytosol] | several | - | WP_072674005.1 | -
4-hydroxybenzoaldehyde transport in via proton symport  (periplasm) | H+ [periplasm] + 4-Hydroxybenzaldehyde [periplasm] => H+ [cytosol] + 4-Hydroxybenzaldehyde [cytosol] | several | - | - | -
Acetate reversible transport via proton symport (periplasm) | Acetate [periplasm] + H+ [periplasm] <=> Acetate [cytosol] + H+ [cytosol] | several | - | WP_072673353.1 or WP_072674005.1 | -
Na+/Acetate symport (periplasm) | Acetate [periplasm] + Sodium [periplasm] <=> Acetate [cytosol] + Sodium [cytosol] | several | - | WP_072674005.1 | -
Arginine/agmatine antiport (periplasm) | Agmatine [cytosol] + L-Arginine [periplasm] <=> L-Arginine [cytosol] + Agmatine [periplasm] | several | - | WP_072672758.1 | -
L-asparagine reversible transport via proton symport (periplasm) | L-Asparagine [periplasm] + H+ [periplasm] <=> L-Asparagine [cytosol] + H+ [cytosol] | several | - | - | -
Arsenite transporter via sodium antiport (periplasm) | Arsenite [cytosol] + Sodium [periplasm] => Sodium [cytosol] + Arsenite [periplasm] | several | - | WP_072674040.1 | -
Aspartate transport via proton symport (2 H) (periplasm) | L-Aspartate [periplasm] + 2 H+ [periplasm] => L-Aspartate [cytosol] + 2 H+ [cytosol] | several | - | WP_072673353.1 | -
L-aspartate transport in via proton symport (periplasm) | L-Aspartate [periplasm] + H+ [periplasm] => L-Aspartate [cytosol] + H+ [cytosol] | several | - | WP_072674117.1 or WP_084662599.1 | -
Butanesulfonate transport via ABC system (periplasm) | ATP [cytosol] + H2O [cytosol] + Butanesulfonate [periplasm] => ADP [cytosol] + Butanesulfonate [cytosol] + H+ [cytosol] + Phosphate [cytosol] | several | - | - | -
Butyrate transport via proton symport, reversible (periplasm) | Butyrate (n-C4:0) [periplasm] + H+ [periplasm] <=> Butyrate (n-C4:0) [cytosol] + H+ [cytosol] | several | - | WP_072674005.1 | -
Butyrate transport via sodium symport (periplasm) | Butyrate (n-C4:0) [periplasm] + Sodium [periplasm] => Butyrate (n-C4:0) [cytosol] + Sodium [cytosol] | several | - | WP_072674005.1 | -
Benzoate transport in via proton symport (periplasm) | H+ [periplasm] + Benzoate [periplasm] => H+ [cytosol] + Benzoate [cytosol] | several | - | WP_072673353.1 or WP_084662495.1 | -
Choline transport via proton symport (periplasm) | Choline [periplasm] + H+ [periplasm] => Choline [cytosol] + H+ [cytosol] | several | - | WP_084662619.1 | -
CO2 transporter via diffusion (periplasm) | CO2 [periplasm] <=> CO2 [cytosol] | several | - | none (spontaneous) | -
L-carnitine outward transport (H+ antiport) | L-Carnitine [periplasm] + H+ [periplasm] <=> L-Carnitine [cytosol] + H+ [cytosol] | several | - | WP_072673654.1 | -
D-alanine transport in via proton symport (periplasm) | D-Alanine [periplasm] + H+ [periplasm] => D-Alanine [cytosol] + H+ [cytosol] | several | - | - | -
Ethanol reversible transport via diffusion (periplasm) | Ethanol [periplasm] <=> Ethanol [cytosol] | several | - | none (spontaneous) | -
Fatty-acid--CoA ligase (isobutanoate transport via vectoral Co-A coupling) | ATP [cytosol] + CoA [cytosol] + H+ [periplasm] + Isobutyrate [periplasm] => AMP [cytosol] + H+ [cytosol] + Diphosphate [cytosol] + Isobutyryl-CoA [cytosol] | several | - | WP_084662477.1 | -
Fatty-acid--CoA ligase (butanoate transport via vectoral Co-A coupling) | ATP [cytosol] + CoA [cytosol] + Butyrate (n-C4:0) [periplasm] + H+ [periplasm] => AMP [cytosol] + Butanoyl-CoA [cytosol] + H+ [cytosol] + Diphosphate [cytosol] | several | - | WP_084662477.1 | -
Fatty-acid--CoA ligase (isovalerate transport via vectoral Co-A coupling) | ATP [cytosol] + CoA [cytosol] + H+ [periplasm] + 3-Methylbutanoic acid [periplasm] => AMP [cytosol] + H+ [cytosol] + Diphosphate [cytosol] + Isovaleryl-CoA [cytosol] | several | - | WP_084662477.1 | -
Iron (II) transport via ABC system (GTP) (periplasm) | GTP [cytosol] + H2O [cytosol] + Fe2+ [periplasm] => Fe2+ [cytosol] + GDP [cytosol] + H+ [cytosol] + Phosphate [cytosol] | several | - | WP_084662484.1 | -
Iron (III) transport via ABC system (GTP) (periplasm) | GTP [cytosol] + H2O [cytosol] + Fe3+ [periplasm] => Fe3+ [cytosol] + GDP [cytosol] + H+ [cytosol] + Phosphate [cytosol] | several | - | WP_084662484.1 | -
Enterochelin transport (secretion) | Enterochelin [cytosol] + H+ [periplasm] => H+ [cytosol] + Enterochelin [periplasm] | several | - | - | -
Fumarate transport via proton symport (2 H) (periplasm) | Fumarate [periplasm] + 2 H+ [periplasm] => Fumarate [cytosol] + 2 H+ [cytosol] | several | - | WP_072673353.1 | -
D-galacturonate transport via proton symport, reversible (periplasm) | D-Galacturonate [periplasm] + H+ [periplasm] <=> D-Galacturonate [cytosol] + H+ [cytosol] | several | - | WP_072673730.1 | -
D-gluconate transport via proton symport, reversible (periplasm) | D-Gluconate [periplasm] + H+ [periplasm] <=> D-Gluconate [cytosol] + H+ [cytosol] | several | - | - | -
D-glucuronate transport via proton symport, reversible (periplasm) | D-Glucuronate [periplasm] + H+ [periplasm] <=> D-Glucuronate [cytosol] + H+ [cytosol] | several | - | WP_072673730.1 | -
L-glutamate transport via proton symport, reversible (periplasm) | L-Glutamate [periplasm] + H+ [periplasm] <=> L-Glutamate [cytosol] + H+ [cytosol] | several | - | WP_072674117.1 or WP_084662599.1 | -
Sn-Glycerol 3-phosphate transport via ABC system (periplasm) | ATP [cytosol] + H2O [cytosol] + Glycerol 3-phosphate [periplasm] => ADP [cytosol] + Glycerol 3-phosphate [cytosol] + H+ [cytosol] + Phosphate [cytosol] | several | 3.6.3.20 | - | -
Glycerol transport via channel (periplasm) | Glycerol [cytosol] <=> Glycerol [periplasm] | several | - | none (spontaneous) | -
H2O transport via diffusion (periplasm) | H2O [periplasm] <=> H2O [cytosol] | several | - | none (spontaneous) | -
Hexanoate transport via proton symport, reversible (periplasm) | H+ [periplasm] + Hexanoate (n-C6:0) [periplasm] <=> H+ [cytosol] + Hexanoate (n-C6:0) [cytosol] | several | - | - | -
Indole transport via proton symport, irreversible (periplasm) | H+ [cytosol] + Indole [cytosol] => H+ [periplasm] + Indole [periplasm] | several | - | WP_072675664.1 | -
Na+/myo-inositol symporter (periplasm) | Myo-Inositol [periplasm] + Sodium [periplasm] => Myo-Inositol [cytosol] + Sodium [cytosol] | several | - | WP_072674914.1 | -
D-Malate transport via proton symport (2 H) (periplasm) | 2 H+ [periplasm] + D-Malate [periplasm] => 2 H+ [cytosol] + D-Malate [cytosol] | several | - | WP_072673353.1 | -
Malate transport via proton symport (2 H) (periplasm) | 2 H+ [periplasm] + L-Malate [periplasm] => 2 H+ [cytosol] + L-Malate [cytosol] | several | - | WP_072673353.1 | -
Melibiose transport in via symport (periplasm) | H+ [periplasm] + Melibiose [periplasm] => H+ [cytosol] + Melibiose [cytosol] | several | - | WP_084662590.1 | -
Methanol reversible transport via diffusion (periplasm) | Methanol [periplasm] <=> Methanol [cytosol] | several | - | none (spontaneous) | -
XYLtpp | M-Xylene [periplasm] <=> M-Xylene [cytosol] | several | - | - | -
Oxaloacetate transport via proton symport 2 H  periplasm | 2 H+ [periplasm] + Oxaloacetate [periplasm] => 2 H+ [cytosol] + Oxaloacetate [cytosol] | several | - | WP_072673353.1 | -
Orotate transport via proton symport (2 H) (periplasm) | 2 H+ [periplasm] + Orotate [periplasm] => 2 H+ [cytosol] + Orotate [cytosol] | several | - | WP_072673353.1 | -
Oxalate:Formate antiporter (periplasm) | Formate [cytosol] + Oxalate [periplasm] <=> Oxalate [cytosol] + Formate [periplasm] | several | - | - | -
Phosphatidate transport via ABC system (n-C12:0, periplasm) | ATP [cytosol] + H2O [cytosol] + 1,2-didodecanoyl-sn-glycerol 3-phosphate [cytosol] => ADP [cytosol] + H+ [cytosol] + Phosphate [cytosol] + 1,2-didodecanoyl-sn-glycerol 3-phosphate [periplasm] | several | - | WP_084662566.1 | -
Phosphatidate transport via ABC system (n-C14:0, periplasm) | ATP [cytosol] + H2O [cytosol] + 1,2-ditetradecanoyl-sn-glycerol 3-phosphate [cytosol] => ADP [cytosol] + H+ [cytosol] + Phosphate [cytosol] + 1,2-ditetradecanoyl-sn-glycerol 3-phosphate [periplasm] | several | - | WP_084662566.1 | -
Phosphatidate transport via ABC system (n-C14:1, periplasm) | ATP [cytosol] + H2O [cytosol] + 1,2-ditetradec-7-enoyl-sn-glycerol 3-phosphate [cytosol] => ADP [cytosol] + H+ [cytosol] + Phosphate [cytosol] + 1,2-ditetradec-7-enoyl-sn-glycerol 3-phosphate [periplasm] | several | - | WP_084662566.1 | -
Phosphatidate transport via ABC system (n-C16:0, periplasm) | ATP [cytosol] + H2O [cytosol] + 1,2-dihexadecanoyl-sn-glycerol 3-phosphate [cytosol] => ADP [cytosol] + H+ [cytosol] + Phosphate [cytosol] + 1,2-dihexadecanoyl-sn-glycerol 3-phosphate [periplasm] | several | - | WP_084662566.1 | -
Phosphatidate transport via ABC system (n-C16:1, periplasm) | ATP [cytosol] + H2O [cytosol] + 1,2-dihexadec-9-enoyl-sn-glycerol 3-phosphate [cytosol] => ADP [cytosol] + H+ [cytosol] + Phosphate [cytosol] + 1,2-dihexadec-9-enoyl-sn-glycerol 3-phosphate [periplasm] | several | - | WP_084662566.1 | -
Phosphatidate transport via ABC system (n-C18:0, periplasm) | ATP [cytosol] + H2O [cytosol] + 1,2-dioctadecanoyl-sn-glycerol 3-phosphate [cytosol] => ADP [cytosol] + H+ [cytosol] + Phosphate [cytosol] + 1,2-dioctadecanoyl-sn-glycerol 3-phosphate [periplasm] | several | - | WP_084662566.1 | -
Phosphatidate transport via ABC system (n-C18:1, periplasm) | ATP [cytosol] + H2O [cytosol] + 1,2-dioctadec-11-enoyl-sn-glycerol 3-phosphate [cytosol] => ADP [cytosol] + H+ [cytosol] + Phosphate [cytosol] + 1,2-dioctadec-11-enoyl-sn-glycerol 3-phosphate [periplasm] | several | - | WP_084662566.1 | -
Phosphatidylethanolamine transport via ABC system (n-C12:0, periplasm) | ATP [cytosol] + H2O [cytosol] + Phosphatidylethanolamine (didodecanoyl, n-C12:0) [cytosol] => ADP [cytosol] + H+ [cytosol] + Phosphate [cytosol] + Phosphatidylethanolamine (didodecanoyl, n-C12:0) [periplasm] | several | - | WP_072673125.1 or WP_084662566.1 | -
Phosphatidylethanolamine transport via ABC system (n-C14:0, periplasm) | ATP [cytosol] + H2O [cytosol] + Phosphatidylethanolamine (ditetradecanoyl, n-C14:0) [cytosol] => ADP [cytosol] + H+ [cytosol] + Phosphate [cytosol] + Phosphatidylethanolamine (ditetradecanoyl, n-C14:0) [periplasm] | several | - | WP_084662566.1 | -
Phosphatidylethanolamine transport via ABC system (n-C14:1, periplasm) | ATP [cytosol] + H2O [cytosol] + Phosphatidylethanolamine (ditetradec-7-enoyl, n-C14:1) [cytosol] => ADP [cytosol] + H+ [cytosol] + Phosphate [cytosol] + Phosphatidylethanolamine (ditetradec-7-enoyl, n-C14:1) [periplasm] | several | - | WP_084662566.1 | -
Phosphatidylethanolamine transport via ABC system (n-C16:0, periplasm) | ATP [cytosol] + H2O [cytosol] + Phosphatidylethanolamine (dihexadecanoyl, n-C16:0) [cytosol] => ADP [cytosol] + H+ [cytosol] + Phosphate [cytosol] + Phosphatidylethanolamine (dihexadecanoyl, n-C16:0) [periplasm] | several | - | WP_072673125.1 or WP_084662566.1 | -
Phosphatidylethanolamine transport via ABC system (n-C16:1, periplasm) | ATP [cytosol] + H2O [cytosol] + Phosphatidylethanolamine (dihexadec-9enoyl, n-C16:1) [cytosol] => ADP [cytosol] + H+ [cytosol] + Phosphate [cytosol] + Phosphatidylethanolamine (dihexadec-9enoyl, n-C16:1) [periplasm] | several | - | WP_072673125.1 or WP_084662566.1 | -
Phosphatidylethanolamine transport via ABC system (n-C18:0, periplasm) | ATP [cytosol] + H2O [cytosol] + Phosphatidylethanolamine (dioctadecanoyl, n-C18:0) [cytosol] => ADP [cytosol] + H+ [cytosol] + Phosphate [cytosol] + Phosphatidylethanolamine (dioctadecanoyl, n-C18:0) [periplasm] | several | - | WP_072673125.1 or WP_084662566.1 | -
Phosphatidylethanolamine transport via ABC system (n-C18:1, periplasm) | ATP [cytosol] + H2O [cytosol] + Phosphatidylethanolamine (dioctadec-11-enoyl, n-C18:1) [cytosol] => ADP [cytosol] + H+ [cytosol] + Phosphate [cytosol] + Phosphatidylethanolamine (dioctadec-11-enoyl, n-C18:1) [periplasm] | several | - | WP_072673125.1 or WP_084662566.1 | -
Phosphatidylglycerol transport via ABC system (n-C12:0, periplasm) | ATP [cytosol] + H2O [cytosol] + Phosphatidylglycerol (didodecanoyl, n-C12:0) [cytosol] => ADP [cytosol] + H+ [cytosol] + Phosphate [cytosol] + Phosphatidylglycerol (didodecanoyl, n-C12:0) [periplasm] | several | - | WP_084662566.1 | -
Phosphatidylglycerol transport via ABC system (n-C14:0, periplasm) | ATP [cytosol] + H2O [cytosol] + Phosphatidylglycerol (ditetradecanoyl, n-C14:0) [cytosol] => ADP [cytosol] + H+ [cytosol] + Phosphate [cytosol] + Phosphatidylglycerol (ditetradecanoyl, n-C14:0) [periplasm] | several | - | WP_084662566.1 | -
Phosphatidylglycerol transport via ABC system (n-C14:1, periplasm) | ATP [cytosol] + H2O [cytosol] + Phosphatidylglycerol (ditetradec-7-enoyl, n-C14:1) [cytosol] => ADP [cytosol] + H+ [cytosol] + Phosphate [cytosol] + Phosphatidylglycerol (ditetradec-7-enoyl, n-C14:1) [periplasm] | several | - | WP_084662566.1 | -
Phosphatidylglycerol transport via ABC system (n-C16:0, periplasm) | ATP [cytosol] + H2O [cytosol] + Phosphatidylglycerol (dihexadecanoyl, n-C16:0) [cytosol] => ADP [cytosol] + H+ [cytosol] + Phosphate [cytosol] + Phosphatidylglycerol (dihexadecanoyl, n-C16:0) [periplasm] | several | - | WP_084662566.1 | -
Phosphatidylglycerol transport via ABC system (n-C16:1, periplasm) | ATP [cytosol] + H2O [cytosol] + Phosphatidylglycerol (dihexadec-9-enoyl, n-C16:1) [cytosol] => ADP [cytosol] + H+ [cytosol] + Phosphate [cytosol] + Phosphatidylglycerol (dihexadec-9-enoyl, n-C16:1) [periplasm] | several | - | WP_084662566.1 | -
Phosphatidylglycerol transport via ABC system (n-C18:0, periplasm) | ATP [cytosol] + H2O [cytosol] + Phosphatidylglycerol (dioctadecanoyl, n-C18:0) [cytosol] => ADP [cytosol] + H+ [cytosol] + Phosphate [cytosol] + Phosphatidylglycerol (dioctadecanoyl, n-C18:0) [periplasm] | several | - | WP_084662566.1 | -
Phosphatidylglycerol transport via ABC system (n-C18:1, periplasm) | ATP [cytosol] + H2O [cytosol] + Phosphatidylglycerol (dioctadec-11-enoyl, n-C18:1) [cytosol] => ADP [cytosol] + H+ [cytosol] + Phosphate [cytosol] + Phosphatidylglycerol (dioctadec-11-enoyl, n-C18:1) [periplasm] | several | - | WP_084662566.1 | -
Phosphatidylglycerophosphate transport via ABC system (n-C12:0, periplasm) | ATP [cytosol] + H2O [cytosol] + Phosphatidylglycerophosphate (didodecanoyl, n-C12:0) [cytosol] => ADP [cytosol] + H+ [cytosol] + Phosphate [cytosol] + Phosphatidylglycerophosphate (didodecanoyl, n-C12:0) [periplasm] | several | - | WP_072673125.1 or WP_084662566.1 | -
Phosphatidylglycerophosphate transport via ABC system (n-C14:0, periplasm) | ATP [cytosol] + H2O [cytosol] + Phosphatidylglycerophosphate (ditetradecanoyl, n-C14:0) [cytosol] => ADP [cytosol] + H+ [cytosol] + Phosphate [cytosol] + Phosphatidylglycerophosphate (ditetradecanoyl, n-C14:0) [periplasm] | several | - | WP_084662566.1 | -
Phosphatidylglycerophosphate transport via ABC system (n-C14:1, periplasm) | ATP [cytosol] + H2O [cytosol] + Phosphatidylglycerophosphate (ditetradec-7-enoyl, n-C14:1) [cytosol] => ADP [cytosol] + H+ [cytosol] + Phosphate [cytosol] + Phosphatidylglycerophosphate (ditetradec-7-enoyl, n-C14:1) [periplasm] | several | - | WP_084662566.1 | -
Phosphatidylglycerophosphate transport via ABC system (n-C16:0, periplasm) | ATP [cytosol] + H2O [cytosol] + Phosphatidylglycerophosphate (dihexadecanoyl, n-C16:0) [cytosol] => ADP [cytosol] + H+ [cytosol] + Phosphate [cytosol] + Phosphatidylglycerophosphate (dihexadecanoyl, n-C16:0) [periplasm] | several | - | WP_072673125.1 or WP_084662566.1 | -
Phosphatidylglycerophosphate transport via ABC system (n-C16:1, periplasm) | ATP [cytosol] + H2O [cytosol] + Phosphatidylglycerophosphate (dihexadec-9-enoyl, n-C16:1) [cytosol] => ADP [cytosol] + H+ [cytosol] + Phosphate [cytosol] + Phosphatidylglycerophosphate (dihexadec-9-enoyl, n-C16:1) [periplasm] | several | - | WP_072673125.1 or WP_084662566.1 | -
Phosphatidylglycerophosphate transport via ABC system (n-C18:0, periplasm) | ATP [cytosol] + H2O [cytosol] + Phosphatidylglycerophosphate (dioctadecanoyl, n-C18:0) [cytosol] => ADP [cytosol] + H+ [cytosol] + Phosphate [cytosol] + Phosphatidylglycerophosphate (dioctadecanoyl, n-C18:0) [periplasm] | several | - | WP_072673125.1 or WP_084662566.1 | -
Phosphatidylglycerophosphate transport via ABC system (n-C18:1, periplasm) | ATP [cytosol] + H2O [cytosol] + Phosphatidylglycerophosphate (dioctadec-11-enoyl, n-C18:1) [cytosol] => ADP [cytosol] + H+ [cytosol] + Phosphate [cytosol] + Phosphatidylglycerophosphate (dioctadec-11-enoyl, n-C18:1) [periplasm] | several | - | WP_072673125.1 or WP_084662566.1 | -
Inorganic diphosphatase (one proton translocation) (periplasm) | H2O [cytosol] + Diphosphate [cytosol] => 2 Phosphate [cytosol] + H+ [periplasm] | several | 3.6.1.1 | WP_072672762.1 | -
H+/Propionate symporter (periplasm) | H+ [periplasm] + Propionate (n-C3:0) [periplasm] => H+ [cytosol] + Propionate (n-C3:0) [cytosol] | several | - | WP_072674005.1 | -
Na+/Propionate symporter (periplasm) | Sodium [periplasm] + Propionate (n-C3:0) [periplasm] => Sodium [cytosol] + Propionate (n-C3:0) [cytosol] | several | - | WP_072674005.1 | -
L-Prolinylglycine (Pro-Gly) transport via ABC system (periplasm) | ATP [cytosol] + H2O [cytosol] + L-Prolinylglycine [periplasm] => ADP [cytosol] + H+ [cytosol] + Phosphate [cytosol] + L-Prolinylglycine [cytosol] | several | - | - | -
L-proline reversible transport via proton symport (periplasm) | H+ [periplasm] + L-Proline [periplasm] <=> H+ [cytosol] + L-Proline [cytosol] | several | - | WP_072673654.1 | -
Putrescine transport via ABC system (periplasm) | ATP [cytosol] + H2O [cytosol] + Putrescine [periplasm] => ADP [cytosol] + H+ [cytosol] + Phosphate [cytosol] + Putrescine [cytosol] | several | 3.6.3.31 | WP_072672820.1 | -
P XYLtpp | P-methyltoluene [periplasm] <=> P-methyltoluene [cytosol] | several | - | - | -
Pyruvate reversible transport via proton symport (periplasm) | H+ [periplasm] + Pyruvate [periplasm] <=> H+ [cytosol] + Pyruvate [cytosol] | several | - | WP_072674005.1 | -
Pyruvate transport via sodium symport | Sodium [periplasm] + Pyruvate [periplasm] => Sodium [cytosol] + Pyruvate [cytosol] | several | - | WP_072674005.1 | -
Taurine transport via ABC system (periplasm) | ATP [cytosol] + H2O [cytosol] + Taurine [periplasm] => ADP [cytosol] + H+ [cytosol] + Phosphate [cytosol] + Taurine [cytosol] | several | 3.6.3.36 | - | -
Toluene transport in via proton symport | H+ [periplasm] + Toluene [periplasm] => H+ [cytosol] + Toluene [cytosol] | several | - | - | -
UHBZ1t LPAREN pp RPAREN | H+ [periplasm] + 4-Hydroxybenzoate [periplasm] <=> 4-Hydroxybenzoate [cytosol] + H+ [cytosol] | several | - | WP_084662495.1 | -
Arsenate reversible transport via symport (periplasm) | H+ [periplasm] + Arsenate [periplasm] <=> Arsenate [cytosol] + H+ [cytosol] | several | - | - | -
Arsenate transporter via sodium antiport (periplasm) | Arsenate [cytosol] + Sodium [periplasm] => Sodium [cytosol] + Arsenate [periplasm] | several | - | WP_072674040.1 | -
Citrate transport via succinate antiport (periplasm) | Succinate [cytosol] + Citrate [periplasm] => Citrate [cytosol] + Succinate [periplasm] | several | - | WP_072673942.1 | -
Succinate transport via proton symport (2 H) (periplasm) | 2 H+ [periplasm] + Succinate [periplasm] => 2 H+ [cytosol] + Succinate [cytosol] | several | - | WP_072673353.1 | -
D-carnitine outward transport (H+ antiport) | D-Carnitine [periplasm] + H+ [periplasm] <=> D-Carnitine [cytosol] + H+ [cytosol] | several | - | WP_072673654.1 | -
L-carnitine/D-carnitine antiporter (periplasm) | D-Carnitine [cytosol] + L-Carnitine [periplasm] => L-Carnitine [cytosol] + D-Carnitine [periplasm] | several | - | - | -
D-arabinose transport via proton symport (periplasm) | H+ [periplasm] + D Arabinose [periplasm] => H+ [cytosol] + D Arabinose [cytosol] | several | - | - | -
D-arabinose transport via proton antiport (periplasm) | H+ [periplasm] + D Arabinose [cytosol] => H+ [cytosol] + D Arabinose [periplasm] | several | - | WP_072675088.1 | -
L-threonine efflux transport via proton antiport (periplasm) | L-Threonine [cytosol] + H+ [periplasm] => H+ [cytosol] + L-Threonine [periplasm] | several | - | WP_072673145.1 | -
L-threonine reversible transport via proton symport (periplasm) | H+ [periplasm] + L-Threonine [periplasm] <=> H+ [cytosol] + L-Threonine [cytosol] | several | - | - | -

Genes: WP_084662495.1, WP_072674005.1, WP_072673353.1, WP_072672758.1, WP_072674040.1, WP_072674117.1, WP_084662599.1, WP_084662619.1, WP_072673942.1, WP_072673654.1, WP_072675088.1, WP_084662477.1, WP_084662484.1, WP_072673730.1, WP_072675664.1, WP_072674914.1, WP_084662590.1, WP_084662566.1, WP_072673125.1, WP_072672762.1, WP_072672820.1, WP_072673145.1

Subsystem: Transport, Inner Membrane